Inorganic Ion Transport and Metabolism in Asticcacaulis taihuensis CGMCC 1 3431
Subsystem of EMBL GEMs Asticcacaulis taihuensis CGMCC 1 3431, a genome-scale metabolic model of Asticcacaulis taihuensis CGMCC 1 3431. It holds 41 reactions and 32 genes.
The model file names no subsystems; reactions are grouped by the subsystem or pathway that their identifiers have in BiGG, VMH, KEGG or MetaCyc, so a group may be only a fragment of its pathway.

- Calcium [cytosol] + H+ [periplasm] -> H+ [cytosol] + Calcium [periplasm]. Calcium (Ca+2) transport out via proton antiport (periplasm), encoded by WP_090650791.1.
- Calcium [cytosol] + Sodium [periplasm] <-> Sodium [cytosol] + Calcium [periplasm]. Calcium / sodium antiporter (1:1), encoded by WP_090643872.1.
- H+ [cytosol] + 2 Chloride [periplasm] -> 2 Chloride [cytosol] + H+ [periplasm]. Chloride transport out via proton antiport (2:1) (periplasm), encoded by WP_090647248.1.
- 4 Cu+ + 4 H+ + O2 -> 4 Cu2+ + 2 H2O in the periplasm. Cuprous Oxidase (Cu+1) (EC 1.16.3), encoded by WP_090643575.1.
- Cu2+ [periplasm] -> Cu2+ [cytosol]. Copper transport in via permease (no H+), no gene assigned.
- ATP [cytosol] + Cu2+ [cytosol] + H2O [cytosol] -> ADP [cytosol] + H+ [cytosol] + Phosphate [cytosol] + Cu2+ [periplasm]. Copper (Cu+2) ABC transporter (periplasm) (EC 3.6.3.4), encoded by WP_090643570.1 or WP_090643593.1.
- ATP [cytosol] + H2O [cytosol] + Fe-enterobactin [periplasm] -> ADP [cytosol] + Fe-enterobactin [cytosol] + H+ [cytosol] + Phosphate [cytosol]. Fe-enterobactin transport via ABC system (periplasm) (EC 3.6.3.34), no gene assigned.
- Flavin adenine dinucleotide reduced + 2 Fe-enterobactin -> 2 Enterochelin + Flavin adenine dinucleotide oxidized + 2 Fe2+ + 2 H+ in the cytosol. Fe-enterobactin reduction (Fe(III)-unloading), no gene assigned.
- Fe2+ [cytosol] + H+ [periplasm] -> H+ [cytosol] + Fe2+ [periplasm]. Iron (Fe+2) transport out via proton antiport (periplasm), encoded by WP_090650077.1.
- 4 Fe2+ + 4 H+ + O2 -> 4 Fe3+ + 2 H2O in the periplasm. Ferroxidase (EC 1.16.3.1), encoded by WP_090643575.1.
- Enterochelin [periplasm] + H+ [periplasm] -> H+ [cytosol] + Enterochelin [extracellular space]. Enterochelin transport (secretion periplasm), encoded by WP_090648334.1 or WP_090649486.1.
- ATP [cytosol] + H2O [cytosol] + Hg2+ [cytosol] -> ADP [cytosol] + H+ [cytosol] + Phosphate [cytosol] + Hg2+ [periplasm]. Mercury (Hg+2) ABC transporter (periplasm), encoded by WP_090643593.1.
- Hg2+ [cytosol] + H+ [periplasm] -> H+ [cytosol] + Hg2+ [periplasm]. Mercury (Hg+2) transport out via proton antiport (periplasm), encoded by WP_090650077.1.
- Magnesium [periplasm] -> Magnesium [cytosol]. Magnesium (+2) transport in via diffusion, encoded by WP_090650366.1.
- ATP [cytosol] + H2O [cytosol] + Magnesium [periplasm] -> ADP [cytosol] + H+ [cytosol] + Magnesium [cytosol] + Phosphate [cytosol]. Magnesium (Mg+2) ABC transporter (ubtake, periplasm) (EC 3.6.3.2), encoded by WP_090647250.1.
- Mn2+ [cytosol] + H+ [periplasm] -> H+ [cytosol] + Mn2+ [periplasm]. Manganese (Mn+2) transport out via proton antiport (periplasm), encoded by WP_090650077.1 or WP_090650845.1.
- ATP [cytosol] + H2O [cytosol] + Molybdate [periplasm] -> ADP [cytosol] + H+ [cytosol] + Molybdate [cytosol] + Phosphate [cytosol]. Molybdate transport via ABC system (periplasm) (EC 3.6.3.29), encoded by WP_090650469.1 and WP_090650470.1 and WP_090650472.1 and WP_090650473.1.
- Sodium [cytosol] + 2 H+ [periplasm] -> 2 H+ [cytosol] + Sodium [periplasm]. Sodium proton antiporter (H:NA is 2) (periplasm), encoded by WP_090648320.1.
- Sodium [cytosol] + H+ [periplasm] -> H+ [cytosol] + Sodium [periplasm]. Sodium transport out via proton antiport (cytoplasm to periplasm), encoded by WP_090643886.1 or WP_090650791.1 or WP_090650872.1.
- Ammonium [periplasm] <-> Ammonium [cytosol]. Ammonia reversible transport (periplasm), encoded by WP_090647094.1 (can also be spontaneous).
- O2 [periplasm] <-> O2 [cytosol]. O2 transport via diffusion (periplasm), spontaneous (no gene).
- H+ [periplasm] + Phosphate [periplasm] <-> H+ [cytosol] + Phosphate [cytosol]. Phosphate reversible transport via symport (periplasm), encoded by WP_090643893.1.
- ATP [cytosol] + H2O [cytosol] + Phosphate [periplasm] -> ADP [cytosol] + H+ [cytosol] + 2 Phosphate [cytosol]. Phosphate transport via ABC system (uptake, periplasm) (EC 3.6.3.27), encoded by WP_090649486.1 and WP_090649489.1 and WP_090649492.1 and WP_090649495.1.
- ATP [cytosol] + H2O [cytosol] + Sulfate [periplasm] -> ADP [cytosol] + H+ [cytosol] + Phosphate [cytosol] + Sulfate [cytosol]. Sulfate transport via ABC system (periplasm) (EC 3.6.3.25), encoded by WP_090650469.1 and WP_090650470.1 and WP_090650472.1 and WP_090650473.1.
- ATP [cytosol] + H2O [cytosol] + Thiosulfate [periplasm] -> ADP [cytosol] + H+ [cytosol] + Phosphate [cytosol] + Thiosulfate [cytosol]. Thiosulfate transport via ABC system (periplasm) (EC 3.6.3.25), encoded by WP_090650469.1 and WP_090650470.1 and WP_090650472.1 and WP_090650473.1.
- ATP [cytosol] + H2O [cytosol] + Zinc [cytosol] -> ADP [cytosol] + H+ [cytosol] + Phosphate [cytosol] + Zinc [periplasm]. Zinc (Zn+2) ABC transporter, efflux (periplasm) (EC 3.6.3.5), encoded by WP_090643593.1.
- Zinc [cytosol] + H+ [periplasm] -> H+ [cytosol] + Zinc [periplasm]. Zinc (Zn+2) transport out via proton antiport (periplasm), encoded by WP_090650077.1 or WP_090650845.1.
- ATP [cytosol] + Cadmium [cytosol] + H2O [cytosol] -> ADP [cytosol] + H+ [cytosol] + Phosphate [cytosol] + Cadmium [periplasm]. Cadmium (Cd+2) ABC transporter (periplasm) (EC 3.6.3.46), encoded by WP_090643593.1.
- Cadmium [periplasm] -> Cadmium [cytosol]. Cadmium (+2) transport in via permease (no H+), no gene assigned.
- Cadmium [cytosol] + H+ [periplasm] -> H+ [cytosol] + Cadmium [periplasm]. Cadmium (Cd+2) transport out via proton antiport (periplasm), encoded by WP_090650077.1 or WP_090650845.1.
- ATP [cytosol] + Co2+ [cytosol] + H2O [cytosol] -> ADP [cytosol] + H+ [cytosol] + Phosphate [cytosol] + Co2+ [periplasm]. Cobalt (Co+2) ABC transporter (periplasm), encoded by WP_090643593.1.
- Co2+ [periplasm] -> Co2+ [cytosol]. Cobalt transport in via permease (no H+), encoded by WP_090650366.1.
- Co2+ [cytosol] + H+ [periplasm] -> H+ [cytosol] + Co2+ [periplasm]. Cobalt (Co+2) transport out via proton antiport (periplasm), encoded by WP_090650077.1 or WP_090650845.1.
- ATP [cytosol] + H2O [cytosol] + Potassium [periplasm] -> ADP [cytosol] + H+ [cytosol] + Potassium [cytosol] + Phosphate [cytosol]. Potassium ABC transporter (periplasm) (EC 3.6.3.12), encoded by WP_090643541.1 and WP_090643543.1 and WP_090645974.1.
- Potassium [cytosol] + H+ [periplasm] -> H+ [cytosol] + Potassium [periplasm]. Potassium transport out via proton antiport (periplasm), encoded by WP_090644196.1 or WP_090646752.1 or WP_090650791.1 or WP_090650872.1.
- H+ [periplasm] + Potassium [periplasm] -> H+ [cytosol] + Potassium [cytosol]. Potassium transport in via proton symport (periplasm), encoded by WP_090645977.1 or WP_090650373.1.
- ATP [cytosol] + H2O [cytosol] + Nickel [cytosol] -> ADP [cytosol] + H+ [cytosol] + Phosphate [cytosol] + Nickel [periplasm]. Nickle (Ni+2) ABC transporter (periplasm) (EC 3.6.3.24), encoded by WP_090643593.1.
- Nickel [periplasm] -> Nickel [cytosol]. Nickel (+2) transport in via permease (no H+), encoded by WP_090650366.1.
- Nickel [cytosol] + H+ [periplasm] -> H+ [cytosol] + Nickel [periplasm]. Nickle (Ni+2) transport out via proton antiport (periplasm), encoded by WP_090650077.1 or WP_090650845.1.
- H+ [periplasm] + Nitrite [periplasm] <-> H+ [cytosol] + Nitrite [cytosol]. Nitrite transport in via proton symport, reversible (periplasm), encoded by WP_090648887.1.
- Nitrite [cytosol] + Nitrate [periplasm] -> Nitrate [cytosol] + Nitrite [periplasm]. Nitrate transport in via nitrite antiport (periplasm), encoded by WP_090648887.1.

Genes: WP_090650791.1, WP_090643872.1, WP_090643593.1, WP_090650077.1, WP_090650845.1, WP_090647248.1, WP_090650366.1, WP_090643575.1, WP_090643570.1, WP_090648334.1, WP_090649486.1, WP_090643541.1, WP_090643543.1, WP_090645974.1, WP_090645977.1, WP_090650373.1, WP_090644196.1, WP_090646752.1, WP_090650872.1, WP_090647250.1, WP_090650469.1, WP_090650470.1, WP_090650472.1, WP_090650473.1, WP_090648320.1, WP_090643886.1, WP_090647094.1, WP_090648887.1, WP_090643893.1, WP_090649489.1, WP_090649492.1, WP_090649495.1